Gut microbiome atlas model msp_0118: Lysine biosynthesis
Organism: unclassified Bacteroides (metagenomic species pangenome msp_0118)
14 reactions.
The model file names no subsystems; reactions are grouped by the subsystem or pathway that their identifiers have in BiGG, VMH, KEGG or MetaCyc, so a group may be only a fragment of its pathway.

1. L-2-Aminoadipate:2-oxoglutarate aminotransferase (rxn01423), EC 2.6.1.39
   2-Oxoglutarate + L-2-Aminoadipate <=> L-Glutamate + 2-Oxoadipate  (cytosol)

2. Acetyl-L,L-diaminopimelate aminotransferase (rxn03086), EC 2.6.1.-
   2-Oxoglutarate + N-acetyl-LL-2,6-diaminopimelate <=> L-Glutamate + L-2-Acetamido-6-oxopimelate  (cytosol)

3. N-Succinyl-L-2,6-diaminoheptanedioate:2-ocoglytarate (rxn03087), EC 2.6.1.17
   2-Oxoglutarate + N-Succinyl-L-2,6-diaminopimelate <=> L-Glutamate + N-Succinyl-L-2-amino-6-oxopimelate  (cytosol)

4. Succinyl-CoA:2,3,4,5-tetrahydropyridine-2,6-dicarboxylate (rxn03031), EC 2.3.1.117
   CoA + N-Succinyl-L-2-amino-6-oxopimelate => H2O + Succinyl-CoA + tetrahydrodipicolinate  (cytosol)

5. 2,3,4,5-Tetrahydrodipicolinate:NAD+ oxidoreductase (rxn02928), EC 1.3.1.26
   NAD + tetrahydrodipicolinate <=> NADH + H+ + Dihydrodipicolinate  (cytosol)

6. 2,3,4,5-Tetrahydrodipicolinate:NADP+ oxidoreductase (rxn02929), EC 1.3.1.26
   NADP + tetrahydrodipicolinate <=> NADPH + H+ + Dihydrodipicolinate  (cytosol)

7. Acetyl-CoA:L-2,3,4,5-tetrahydrodipicolinate N2-acetyltransferase (rxn03030), EC 2.3.1.89
   H2O + Acetyl-CoA + tetrahydrodipicolinate <=> CoA + L-2-Acetamido-6-oxopimelate  (cytosol)

8. N6-Acetyl-LL-2,6-diaminoheptanedioate amidohydrolase (rxn01972), EC 3.5.1.47
   H2O + N-acetyl-LL-2,6-diaminopimelate => Acetate + LL-2,6-Diaminopimelate  (cytosol)

9. N-Succinyl-LL-2,6-diaminoheptanedioate amidohydrolase (rxn01973), EC 3.5.1.18
   H2O + N-Succinyl-L-2,6-diaminopimelate <=> Succinate + LL-2,6-Diaminopimelate  (cytosol)

10. LL-2,6-Diaminoheptanedioate 2-epimerase (rxn01974), EC 5.1.1.7
   LL-2,6-Diaminopimelate <=> meso-2,6-Diaminopimelate  (cytosol)

11. meso-2,6-Diaminoheptanedioate carboxy-lyase (rxn00313), EC 4.1.1.20
   H+ + meso-2,6-Diaminopimelate => CO2 + L-Lysine  (cytosol)

12. UDP-N-acetylmuramoyl-L-alanyl-D-glutamate:meso-2,6- (rxn02011), EC 6.3.2.13
   ATP + meso-2,6-Diaminopimelate + UDP-N-acetylmuramoyl-L-alanyl-D-glutamate => ADP + Phosphate + H+ + UDP-N-acetylmuramoyl-L-alanyl-D-gamma-glutamyl-meso-2-6-diaminopimelate  (cytosol)

13. UDP-N-acetylmuramoyl-L-alanyl-D-glutamyl-meso-2,6- (rxn03164), EC 6.3.2.10, 6.3.2.15
   ATP + Ala-Ala + UDP-N-acetylmuramoyl-L-alanyl-D-gamma-glutamyl-meso-2-6-diaminopimelate => ADP + Phosphate + H+ + UDP-N-acetylmuramoyl-L-alanyl-D-glutamyl-6-carboxy-L-lysyl-D-alanyl- D-alanine  (cytosol)

14. LL-2,6-diaminoheptanedioate:2-oxoglutarate aminotransferase (rxn07441), EC 2.6.1.83
   2-Oxoglutarate + LL-2,6-Diaminopimelate => H2O + L-Glutamate + H+ + tetrahydrodipicolinate  (cytosol)